Klebsiella quasipneumoniae Colony495
====================================

Carbohydrate-active enzymes of this genome, by CAZy family (locus or protein name [GenBank protein]).
Taxonomy ID: 1463165
Lineage: cellular organisms; Bacteria; Pseudomonadati; Pseudomonadota; Gammaproteobacteria; Enterobacterales; Enterobacteriaceae; Klebsiella; Klebsiella pneumoniae complex
Glycoside Hydrolases (GH) in 59 proteins; GlycosylTransferases (GT) in 36 proteins; Polysaccharide Lyases (PL) in 1 proteins; Carbohydrate Esterases (CE) in 5 proteins; Carbohydrate-Binding Modules (CBM) in 11 proteins

GH1 (8): JTN10_07740 [QRZ83881.1]; JTN10_05380 (AscB) [QRZ83446.1]; JTN10_20295 [QRZ81986.1]; JTN10_02510 [QRZ82938.1]; JTN10_07655 [QRZ83864.1]; JTN10_08565 [QRZ84036.1]; JTN10_06600 [QRZ83673.1]; JTN10_08990 (BglA) [QRZ84114.1]
GH2 (2): JTN10_22690 [QRZ82435.1]; JTN10_00910 [QRZ82642.1]
GH3 (2): JTN10_05340 (BglX) [QRZ83438.1]; JTN10_21575 (NagZ) [QRZ82230.1]
GH4 (5): JTN10_22275 [QRZ82360.1]; JTN10_01270 [QRZ82710.1]; JTN10_12640 [QRZ80585.1]; JTN10_14535 [QRZ80932.1]; JTN10_12285 [QRZ80522.1]
GH5+CBM35 (1): JTN10_07745 [QRZ83882.1]
GH8 (2): JTN10_11665 [QRZ80406.1]; JTN10_11625 (BcsZ) [QRZ80398.1]
GH13 (4): JTN10_04665 (AmyA) [QRZ83324.1]; JTN10_11895 [QRZ80448.1]; JTN10_15215 (TreC) [QRZ81057.1]; JTN10_01905 [QRZ82826.1]
GH18 (1): JTN10_22105 [QRZ82327.1]
GH23 (5): JTN10_06865 (MltF) [QRZ83724.1]; JTN10_04040 (EmtA) [QRZ83211.1]; JTN10_09340 (MltC) [QRZ84182.1]; JTN10_14325 [QRZ80893.1]; JTN10_16125 (SltY) [QRZ81223.1]
GH23+CBM50+CBM50 (1): JTN10_17260 (MltD) [QRZ81434.1]
GH31 (2): JTN10_12295 (YicI) [QRZ80524.1]; JTN10_20320 [QRZ81991.1]
GH32 (2): JTN10_18710 [QRZ81702.1]; JTN10_08625 [QRZ84047.1]
GH36 (1): JTN10_13160 [QRZ80684.1]
GH37 (2): JTN10_11565 [QRZ84596.1]; JTN10_04020 [QRZ83207.1]
GH42 (2): JTN10_15045 [QRZ81023.1]; JTN10_18310 [QRZ81627.1]
GH43 (1): JTN10_16695 [QRZ81335.1]
GH43+CBM91 (1): JTN10_15415 [QRZ81093.1]
GH53 (1): JTN10_18305 [QRZ81626.1]
GH77 (1): JTN10_11155 (MalQ) [QRZ84519.1]
GH78 (1): JTN10_02150 [QRZ82870.1]
GH102 (1): JTN10_08200 (MltA) [QRZ83969.1]
GH103 (1): JTN10_07555 (MltB) [QRZ83845.1]
GH105 (1): JTN10_04505 [QRZ83299.1]
GH127 (1): JTN10_11920 [QRZ80453.1]
GH186 (2): JTN10_21365 (MdoG) [QRZ82192.1]; JTN10_02425 [QRZ82922.1]
GHnc (3): JTN10_11890 [QRZ80447.1]; JTN10_22585 [QRZ82417.1]; JTN10_21530 (YceG) [QRZ82222.1]
GT2 (9): JTN10_14580 (PgaC) [QRZ80941.1]; JTN10_12100 [QRZ80487.1]; JTN10_12035 [QRZ80474.1]; JTN10_12110 [QRZ80489.1]; JTN10_11635 (BcsA) [QRZ80400.1]; JTN10_22720 [QRZ82441.1]; JTN10_11685 (BcsA) [QRZ80409.1]; JTN10_11450 (ArnC) [QRZ84573.1]; JTN10_21370 (MdoH) [QRZ82193.1]
GT4 (2): JTN10_12095 [QRZ80486.1]; JTN10_12090 [QRZ80485.1]
GT5 (1): JTN10_11195 (GlgA) [QRZ84527.1]
GT9 (5): JTN10_21950 [QRZ84796.1]; JTN10_12085 (RfaQ) [QRZ80484.1]; JTN10_12055 (RfaF) [QRZ80478.1]; JTN10_12060 (RfaC) [QRZ80479.1]; JTN10_12075 [QRZ80482.1]
GT19 (1): JTN10_17115 (LpxB) [QRZ81412.1]
GT20 (1): JTN10_04520 (OtsA) [QRZ83302.1]
GT26 (1): JTN10_13610 (RffM) [QRZ80767.1]
GT28 (1): JTN10_16595 (MurG) [QRZ81315.1]
GT30 (1): JTN10_12105 (WaaA) [QRZ80488.1]
GT35 (3): JTN10_11160 (MalP) [QRZ84520.1]; JTN10_11190 (GlgP) [QRZ84526.1]; JTN10_21040 [QRZ82130.1]
GT51 (4): JTN10_16960 (MrcB) [QRZ81383.1]; JTN10_11060 (MrcA) [QRZ84500.1]; JTN10_06715 (PbpC) [QRZ83696.1]; JTN10_10310 (MtgA) [QRZ84360.1]
GT56 (1): JTN10_13600 [QRZ80765.1]
GT73 (1): JTN10_12065 [QRZ80480.1]
GT83 (1): JTN10_11435 (ArnT) [QRZ84570.1]
GT119 (2): JTN10_16590 (FtsW) [QRZ81314.1]; JTN10_19370 (MrdB) [QRZ81826.1]
GT120 (1): JTN10_13605 (WzyE) [QRZ80766.1]
GT121 (1): JTN10_12070 [QRZ80481.1]
PL22 (1): JTN10_08655 [QRZ84053.1]
CE4 (1): JTN10_01655 (PuuE) [QRZ82778.1]
CE4+GH153 (1): JTN10_14585 (PgaB) [QRZ80942.1]
CE8 (1): JTN10_19990 [QRZ81928.1]
CE9 (1): JTN10_19530 (NagA) [QRZ81849.1]
CE11 (1): JTN10_16625 (LpxC) [QRZ81321.1]
CBM34+GH13 (1): JTN10_17860 (MalZ) [QRZ81542.1]
CBM41+CBM48+GH13 (1): JTN10_16945 (PulA) [QRZ81381.1]
CBM48+GH13 (2): JTN10_11210 (GlgB) [QRZ84530.1]; JTN10_11205 (GlgX) [QRZ84529.1]
CBM50 (3): JTN10_08920 [QRZ84101.1]; JTN10_04415 (MepM) [QRZ83281.1]; JTN10_07890 (NlpD) [QRZ83910.1]